Organism: Streptococcus pneumoniae TIGR4
Source: SPNE170187Cyc 17.0 (computationally predicted pathway/genome database)

Steps:
1. 2 ATP + L-glutamine + bicarbonate + H2O => L-glutamate + carbamoyl-phosphate + 2 ADP + phosphate + 2 H+ (EC 6.3.5.5)
   enzyme: carbamoyl phosphate synthase small subunit, encoded by SP_1276; located in cytoplasm
   enzyme: carbamoyl phosphate synthase large subunit, encoded by carB (SP_1275); located in cytoplasm
2. L-ornithine + carbamoyl-phosphate <=> H+ + L-citrulline + phosphate (EC 2.1.3.3)
   enzyme: ornithine carbamoyltransferase, encoded by SP_2150; located in cytoplasm
3. L-aspartate + L-citrulline + ATP => H+ + L-arginino-succinate + diphosphate + AMP (EC 6.3.4.5)
   no enzyme is linked to this step in the database
4. L-arginino-succinate => L-arginine + fumarate (EC 4.3.2.1)
   no enzyme is linked to this step in the database

Genes (3): SP_1276, carB, SP_2150

Pathway name: arginine biosynthesis I

Identifier: ARGSYN-PWY
Pathway class: Arginine Biosynthesis
Evidence: computational
